S-adenosylmethioninamine biosynthesis in Sporolactobacillus laevolacticus DSM 442

Class: Amine and polyamine biosynthesis. Proteins placed by automatic annotation (unreviewed entries).

Sub-pathway: S-adenosylmethioninamine from S-adenosyl-L-methionine
Step 1 of 1: adenosylmethionine decarboxylase (EC 4.1.1.50). Genes: speD (P343_13625, V6IVS9)
  S-adenosyl-L-methionine + H(+) = S-adenosyl 3-(methylsulfanyl)propylamine + CO2 [RHEA:15981]
